Cholesterol metabolism in Sula dactylatra

Class: Steroid metabolism. Proteins placed by automatic annotation (unreviewed entries).

Member: galactosylceramidase (EC 3.2.1.46); glucosylceramidase (EC 3.2.1.45). Genes: Gba_3 (SULDAC_R00702, A0A851AH57)
  cholesteryl 3-beta-D-glucoside + H2O = cholesterol + D-glucose [RHEA:11956]
  a beta-D-galactosyl-(1<->1')-N-acylsphing-4-enine + H2O = D-galactose + an N-acylsphing-4-enine [RHEA:14297]
  a beta-D-glucosyl-(1<->1')-N-acylsphing-4-enine + H2O = an N-acylsphing-4-enine + D-glucose [RHEA:13269]
  a beta-D-glucosyl-(1<->1')-N-acylsphing-4-enine + cholesterol = cholesteryl 3-beta-D-glucoside + an N-acylsphing-4-enine [RHEA:58264]
  1-(beta-D-galactosyl)-N-dodecanoylsphing-4-enine + cholesterol = cholesteryl 3-beta-D-galactoside + N-dodecanoylsphing-4-enine [RHEA:70255]
  a beta-D-galactosyl-(1<->1')-N-acylsphing-4-enine + cholesterol = cholesteryl 3-beta-D-galactoside + an N-acylsphing-4-enine [RHEA:70235]
  beta-D-glucosyl-N-(9Z-octadecenoyl)-sphing-4E-enine + cholesterol = N-(9Z-octadecenoyl)-sphing-4-enine + cholesteryl 3-beta-D-glucoside [RHEA:58324]
  beta-D-glucosyl-N-dodecanoylsphing-4-enine + cholesterol = N-dodecanoylsphing-4-enine + cholesteryl 3-beta-D-glucoside [RHEA:70307]
  a beta-D-xylosyl-(1<->1')-N-acylsphing-4-enine + cholesterol = cholesteryl 3-beta-D-xyloside + an N-acylsphing-4-enine [RHEA:70239]
  beta-D-glucosyl-(1<->1)-N-octadecanoylsphing-4-enine + cholesterol = cholesteryl 3-beta-D-glucoside + N-octadecanoylsphing-4-enine [RHEA:70311]
  beta-D-xylosyl-(1<->1')-N-(9Z-octadecenoyl)-sphing-4-enine + cholesterol = cholesteryl 3-beta-D-xyloside + N-(9Z-octadecenoyl)-sphing-4-enine [RHEA:70251]
  beta-D-glucosyl-N-octanoylsphing-4E-enine + cholesterol = N-octanoylsphing-4-enine + cholesteryl 3-beta-D-glucoside [RHEA:70303]
  beta-D-glucosyl-(1<->1')-N-(15Z-tetracosenoyl)-sphing-4-enine + cholesterol = N-(15Z-tetracosenoyl)-sphing-4-enine + cholesteryl 3-beta-D-glucoside [RHEA:70315]
Member: galactosylceramidase (EC 3.2.1.46); glucosylceramidase (EC 3.2.1.45). Genes: Gba_0 (SULDAC_R13951, A0A850ZV48)
  cholesteryl 3-beta-D-glucoside + H2O = cholesterol + D-glucose [RHEA:11956]
  a beta-D-galactosyl-(1<->1')-N-acylsphing-4-enine + H2O = D-galactose + an N-acylsphing-4-enine [RHEA:14297]
  a beta-D-galactosyl-(1<->1')-N-acylsphing-4-enine + cholesterol = cholesteryl 3-beta-D-galactoside + an N-acylsphing-4-enine [RHEA:70235]
  beta-D-glucosyl-N-(9Z-octadecenoyl)-sphing-4E-enine + cholesterol = N-(9Z-octadecenoyl)-sphing-4-enine + cholesteryl 3-beta-D-glucoside [RHEA:58324]
  1-(beta-D-galactosyl)-N-dodecanoylsphing-4-enine + cholesterol = cholesteryl 3-beta-D-galactoside + N-dodecanoylsphing-4-enine [RHEA:70255]
  a beta-D-glucosyl-(1<->1')-N-acylsphing-4-enine + cholesterol = cholesteryl 3-beta-D-glucoside + an N-acylsphing-4-enine [RHEA:58264]
  a beta-D-glucosyl-(1<->1')-N-acylsphing-4-enine + H2O = an N-acylsphing-4-enine + D-glucose [RHEA:13269]
  a beta-D-xylosyl-(1<->1')-N-acylsphing-4-enine + cholesterol = cholesteryl 3-beta-D-xyloside + an N-acylsphing-4-enine [RHEA:70239]
  beta-D-glucosyl-N-dodecanoylsphing-4-enine + cholesterol = N-dodecanoylsphing-4-enine + cholesteryl 3-beta-D-glucoside [RHEA:70307]
  beta-D-glucosyl-N-octanoylsphing-4E-enine + cholesterol = N-octanoylsphing-4-enine + cholesteryl 3-beta-D-glucoside [RHEA:70303]
  beta-D-glucosyl-(1<->1')-N-(15Z-tetracosenoyl)-sphing-4-enine + cholesterol = N-(15Z-tetracosenoyl)-sphing-4-enine + cholesteryl 3-beta-D-glucoside [RHEA:70315]
  beta-D-glucosyl-(1<->1)-N-octadecanoylsphing-4-enine + cholesterol = cholesteryl 3-beta-D-glucoside + N-octadecanoylsphing-4-enine [RHEA:70311]
  beta-D-xylosyl-(1<->1')-N-(9Z-octadecenoyl)-sphing-4-enine + cholesterol = cholesteryl 3-beta-D-xyloside + N-(9Z-octadecenoyl)-sphing-4-enine [RHEA:70251]
Member: glucosylceramidase (EC 3.2.1.45); galactosylceramidase (EC 3.2.1.46). Genes: Gba_5 (SULDAC_R12726, A0A851AKP3)
  a beta-D-glucosyl-(1<->1')-N-acylsphing-4-enine + H2O = an N-acylsphing-4-enine + D-glucose [RHEA:13269]
  cholesteryl 3-beta-D-glucoside + H2O = cholesterol + D-glucose [RHEA:11956]
  a beta-D-galactosyl-(1<->1')-N-acylsphing-4-enine + H2O = D-galactose + an N-acylsphing-4-enine [RHEA:14297]
  1-(beta-D-galactosyl)-N-dodecanoylsphing-4-enine + cholesterol = cholesteryl 3-beta-D-galactoside + N-dodecanoylsphing-4-enine [RHEA:70255]
  beta-D-glucosyl-N-(9Z-octadecenoyl)-sphing-4E-enine + cholesterol = N-(9Z-octadecenoyl)-sphing-4-enine + cholesteryl 3-beta-D-glucoside [RHEA:58324]
  a beta-D-galactosyl-(1<->1')-N-acylsphing-4-enine + cholesterol = cholesteryl 3-beta-D-galactoside + an N-acylsphing-4-enine [RHEA:70235]
  a beta-D-glucosyl-(1<->1')-N-acylsphing-4-enine + cholesterol = cholesteryl 3-beta-D-glucoside + an N-acylsphing-4-enine [RHEA:58264]
  a beta-D-xylosyl-(1<->1')-N-acylsphing-4-enine + cholesterol = cholesteryl 3-beta-D-xyloside + an N-acylsphing-4-enine [RHEA:70239]
  beta-D-glucosyl-N-octanoylsphing-4E-enine + cholesterol = N-octanoylsphing-4-enine + cholesteryl 3-beta-D-glucoside [RHEA:70303]
  beta-D-glucosyl-(1<->1')-N-(15Z-tetracosenoyl)-sphing-4-enine + cholesterol = N-(15Z-tetracosenoyl)-sphing-4-enine + cholesteryl 3-beta-D-glucoside [RHEA:70315]
  beta-D-glucosyl-N-dodecanoylsphing-4-enine + cholesterol = N-dodecanoylsphing-4-enine + cholesteryl 3-beta-D-glucoside [RHEA:70307]
  beta-D-glucosyl-(1<->1)-N-octadecanoylsphing-4-enine + cholesterol = cholesteryl 3-beta-D-glucoside + N-octadecanoylsphing-4-enine [RHEA:70311]
  beta-D-xylosyl-(1<->1')-N-(9Z-octadecenoyl)-sphing-4-enine + cholesterol = cholesteryl 3-beta-D-xyloside + N-(9Z-octadecenoyl)-sphing-4-enine [RHEA:70251]
Member: glucosylceramidase (EC 3.2.1.45); galactosylceramidase (EC 3.2.1.46). Genes: Gba_7 (SULDAC_R01126, A0A851AR51)
  a beta-D-glucosyl-(1<->1')-N-acylsphing-4-enine + H2O = an N-acylsphing-4-enine + D-glucose [RHEA:13269]
  a beta-D-glucosyl-(1<->1')-N-acylsphing-4-enine + cholesterol = cholesteryl 3-beta-D-glucoside + an N-acylsphing-4-enine [RHEA:58264]
  1-(beta-D-galactosyl)-N-dodecanoylsphing-4-enine + cholesterol = cholesteryl 3-beta-D-galactoside + N-dodecanoylsphing-4-enine [RHEA:70255]
  a beta-D-galactosyl-(1<->1')-N-acylsphing-4-enine + cholesterol = cholesteryl 3-beta-D-galactoside + an N-acylsphing-4-enine [RHEA:70235]
  cholesteryl 3-beta-D-glucoside + H2O = cholesterol + D-glucose [RHEA:11956]
  a beta-D-galactosyl-(1<->1')-N-acylsphing-4-enine + H2O = D-galactose + an N-acylsphing-4-enine [RHEA:14297]
  beta-D-glucosyl-N-(9Z-octadecenoyl)-sphing-4E-enine + cholesterol = N-(9Z-octadecenoyl)-sphing-4-enine + cholesteryl 3-beta-D-glucoside [RHEA:58324]
  beta-D-glucosyl-N-dodecanoylsphing-4-enine + cholesterol = N-dodecanoylsphing-4-enine + cholesteryl 3-beta-D-glucoside [RHEA:70307]
  beta-D-glucosyl-(1<->1)-N-octadecanoylsphing-4-enine + cholesterol = cholesteryl 3-beta-D-glucoside + N-octadecanoylsphing-4-enine [RHEA:70311]
  beta-D-glucosyl-N-octanoylsphing-4E-enine + cholesterol = N-octanoylsphing-4-enine + cholesteryl 3-beta-D-glucoside [RHEA:70303]
  beta-D-glucosyl-(1<->1')-N-(15Z-tetracosenoyl)-sphing-4-enine + cholesterol = N-(15Z-tetracosenoyl)-sphing-4-enine + cholesteryl 3-beta-D-glucoside [RHEA:70315]
  a beta-D-xylosyl-(1<->1')-N-acylsphing-4-enine + cholesterol = cholesteryl 3-beta-D-xyloside + an N-acylsphing-4-enine [RHEA:70239]
  beta-D-xylosyl-(1<->1')-N-(9Z-octadecenoyl)-sphing-4-enine + cholesterol = cholesteryl 3-beta-D-xyloside + N-(9Z-octadecenoyl)-sphing-4-enine [RHEA:70251]
Member: galactosylceramidase (EC 3.2.1.46); glucosylceramidase (EC 3.2.1.45). Genes: Gba_4 (SULDAC_R12725, A0A851B4K7)
  a beta-D-galactosyl-(1<->1')-N-acylsphing-4-enine + H2O = D-galactose + an N-acylsphing-4-enine [RHEA:14297]
  cholesteryl 3-beta-D-glucoside + H2O = cholesterol + D-glucose [RHEA:11956]
  a beta-D-glucosyl-(1<->1')-N-acylsphing-4-enine + cholesterol = cholesteryl 3-beta-D-glucoside + an N-acylsphing-4-enine [RHEA:58264]
  a beta-D-glucosyl-(1<->1')-N-acylsphing-4-enine + H2O = an N-acylsphing-4-enine + D-glucose [RHEA:13269]
  beta-D-glucosyl-N-(9Z-octadecenoyl)-sphing-4E-enine + cholesterol = N-(9Z-octadecenoyl)-sphing-4-enine + cholesteryl 3-beta-D-glucoside [RHEA:58324]
  a beta-D-galactosyl-(1<->1')-N-acylsphing-4-enine + cholesterol = cholesteryl 3-beta-D-galactoside + an N-acylsphing-4-enine [RHEA:70235]
  1-(beta-D-galactosyl)-N-dodecanoylsphing-4-enine + cholesterol = cholesteryl 3-beta-D-galactoside + N-dodecanoylsphing-4-enine [RHEA:70255]
  a beta-D-xylosyl-(1<->1')-N-acylsphing-4-enine + cholesterol = cholesteryl 3-beta-D-xyloside + an N-acylsphing-4-enine [RHEA:70239]
  beta-D-glucosyl-N-dodecanoylsphing-4-enine + cholesterol = N-dodecanoylsphing-4-enine + cholesteryl 3-beta-D-glucoside [RHEA:70307]
  beta-D-xylosyl-(1<->1')-N-(9Z-octadecenoyl)-sphing-4-enine + cholesterol = cholesteryl 3-beta-D-xyloside + N-(9Z-octadecenoyl)-sphing-4-enine [RHEA:70251]
  beta-D-glucosyl-(1<->1)-N-octadecanoylsphing-4-enine + cholesterol = cholesteryl 3-beta-D-glucoside + N-octadecanoylsphing-4-enine [RHEA:70311]
  beta-D-glucosyl-N-octanoylsphing-4E-enine + cholesterol = N-octanoylsphing-4-enine + cholesteryl 3-beta-D-glucoside [RHEA:70303]
  beta-D-glucosyl-(1<->1')-N-(15Z-tetracosenoyl)-sphing-4-enine + cholesterol = N-(15Z-tetracosenoyl)-sphing-4-enine + cholesteryl 3-beta-D-glucoside [RHEA:70315]
Member: galactosylceramidase (EC 3.2.1.46); glucosylceramidase (EC 3.2.1.45). Genes: Gba_9 (SULDAC_R12018, A0A851AUA6)
  a beta-D-galactosyl-(1<->1')-N-acylsphing-4-enine + H2O = D-galactose + an N-acylsphing-4-enine [RHEA:14297]
  1-(beta-D-galactosyl)-N-dodecanoylsphing-4-enine + cholesterol = cholesteryl 3-beta-D-galactoside + N-dodecanoylsphing-4-enine [RHEA:70255]
  a beta-D-galactosyl-(1<->1')-N-acylsphing-4-enine + cholesterol = cholesteryl 3-beta-D-galactoside + an N-acylsphing-4-enine [RHEA:70235]
  beta-D-glucosyl-N-(9Z-octadecenoyl)-sphing-4E-enine + cholesterol = N-(9Z-octadecenoyl)-sphing-4-enine + cholesteryl 3-beta-D-glucoside [RHEA:58324]
  a beta-D-glucosyl-(1<->1')-N-acylsphing-4-enine + H2O = an N-acylsphing-4-enine + D-glucose [RHEA:13269]
  a beta-D-glucosyl-(1<->1')-N-acylsphing-4-enine + cholesterol = cholesteryl 3-beta-D-glucoside + an N-acylsphing-4-enine [RHEA:58264]
  cholesteryl 3-beta-D-glucoside + H2O = cholesterol + D-glucose [RHEA:11956]
  a beta-D-xylosyl-(1<->1')-N-acylsphing-4-enine + cholesterol = cholesteryl 3-beta-D-xyloside + an N-acylsphing-4-enine [RHEA:70239]
  beta-D-glucosyl-N-dodecanoylsphing-4-enine + cholesterol = N-dodecanoylsphing-4-enine + cholesteryl 3-beta-D-glucoside [RHEA:70307]
  beta-D-glucosyl-N-octanoylsphing-4E-enine + cholesterol = N-octanoylsphing-4-enine + cholesteryl 3-beta-D-glucoside [RHEA:70303]
  beta-D-glucosyl-(1<->1')-N-(15Z-tetracosenoyl)-sphing-4-enine + cholesterol = N-(15Z-tetracosenoyl)-sphing-4-enine + cholesteryl 3-beta-D-glucoside [RHEA:70315]
  beta-D-glucosyl-(1<->1)-N-octadecanoylsphing-4-enine + cholesterol = cholesteryl 3-beta-D-glucoside + N-octadecanoylsphing-4-enine [RHEA:70311]
  beta-D-xylosyl-(1<->1')-N-(9Z-octadecenoyl)-sphing-4-enine + cholesterol = cholesteryl 3-beta-D-xyloside + N-(9Z-octadecenoyl)-sphing-4-enine [RHEA:70251]
Member: adrenodoxin-NADP(+) reductase (EC 1.18.1.6). Genes: Fdxr (SULDAC_R07493, A0A851A7A6)
  2 reduced [adrenodoxin] + NADP(+) + H(+) = 2 oxidized [adrenodoxin] + NADPH [RHEA:42312]
Member: galactosylceramidase (EC 3.2.1.46); glucosylceramidase (EC 3.2.1.45). Genes: Gba_2 (SULDAC_R00701, A0A851AJU8)
  beta-D-glucosyl-N-(9Z-octadecenoyl)-sphing-4E-enine + cholesterol = N-(9Z-octadecenoyl)-sphing-4-enine + cholesteryl 3-beta-D-glucoside [RHEA:58324]
  a beta-D-galactosyl-(1<->1')-N-acylsphing-4-enine + cholesterol = cholesteryl 3-beta-D-galactoside + an N-acylsphing-4-enine [RHEA:70235]
  1-(beta-D-galactosyl)-N-dodecanoylsphing-4-enine + cholesterol = cholesteryl 3-beta-D-galactoside + N-dodecanoylsphing-4-enine [RHEA:70255]
  cholesteryl 3-beta-D-glucoside + H2O = cholesterol + D-glucose [RHEA:11956]
  a beta-D-glucosyl-(1<->1')-N-acylsphing-4-enine + cholesterol = cholesteryl 3-beta-D-glucoside + an N-acylsphing-4-enine [RHEA:58264]
  a beta-D-galactosyl-(1<->1')-N-acylsphing-4-enine + H2O = D-galactose + an N-acylsphing-4-enine [RHEA:14297]
  a beta-D-glucosyl-(1<->1')-N-acylsphing-4-enine + H2O = an N-acylsphing-4-enine + D-glucose [RHEA:13269]
  beta-D-xylosyl-(1<->1')-N-(9Z-octadecenoyl)-sphing-4-enine + cholesterol = cholesteryl 3-beta-D-xyloside + N-(9Z-octadecenoyl)-sphing-4-enine [RHEA:70251]
  beta-D-glucosyl-(1<->1)-N-octadecanoylsphing-4-enine + cholesterol = cholesteryl 3-beta-D-glucoside + N-octadecanoylsphing-4-enine [RHEA:70311]
  a beta-D-xylosyl-(1<->1')-N-acylsphing-4-enine + cholesterol = cholesteryl 3-beta-D-xyloside + an N-acylsphing-4-enine [RHEA:70239]
  beta-D-glucosyl-N-octanoylsphing-4E-enine + cholesterol = N-octanoylsphing-4-enine + cholesteryl 3-beta-D-glucoside [RHEA:70303]
  beta-D-glucosyl-(1<->1')-N-(15Z-tetracosenoyl)-sphing-4-enine + cholesterol = N-(15Z-tetracosenoyl)-sphing-4-enine + cholesteryl 3-beta-D-glucoside [RHEA:70315]
  beta-D-glucosyl-N-dodecanoylsphing-4-enine + cholesterol = N-dodecanoylsphing-4-enine + cholesteryl 3-beta-D-glucoside [RHEA:70307]
Member: galactosylceramidase (EC 3.2.1.46); glucosylceramidase (EC 3.2.1.45). Genes: Gba_8 (SULDAC_R02225, A0A851AML1)
  beta-D-glucosyl-N-(9Z-octadecenoyl)-sphing-4E-enine + cholesterol = N-(9Z-octadecenoyl)-sphing-4-enine + cholesteryl 3-beta-D-glucoside [RHEA:58324]
  a beta-D-galactosyl-(1<->1')-N-acylsphing-4-enine + cholesterol = cholesteryl 3-beta-D-galactoside + an N-acylsphing-4-enine [RHEA:70235]
  1-(beta-D-galactosyl)-N-dodecanoylsphing-4-enine + cholesterol = cholesteryl 3-beta-D-galactoside + N-dodecanoylsphing-4-enine [RHEA:70255]
  a beta-D-galactosyl-(1<->1')-N-acylsphing-4-enine + H2O = D-galactose + an N-acylsphing-4-enine [RHEA:14297]
  a beta-D-glucosyl-(1<->1')-N-acylsphing-4-enine + cholesterol = cholesteryl 3-beta-D-glucoside + an N-acylsphing-4-enine [RHEA:58264]
  a beta-D-glucosyl-(1<->1')-N-acylsphing-4-enine + H2O = an N-acylsphing-4-enine + D-glucose [RHEA:13269]
  cholesteryl 3-beta-D-glucoside + H2O = cholesterol + D-glucose [RHEA:11956]
  beta-D-xylosyl-(1<->1')-N-(9Z-octadecenoyl)-sphing-4-enine + cholesterol = cholesteryl 3-beta-D-xyloside + N-(9Z-octadecenoyl)-sphing-4-enine [RHEA:70251]
  a beta-D-xylosyl-(1<->1')-N-acylsphing-4-enine + cholesterol = cholesteryl 3-beta-D-xyloside + an N-acylsphing-4-enine [RHEA:70239]
  beta-D-glucosyl-N-octanoylsphing-4E-enine + cholesterol = N-octanoylsphing-4-enine + cholesteryl 3-beta-D-glucoside [RHEA:70303]
  beta-D-glucosyl-(1<->1')-N-(15Z-tetracosenoyl)-sphing-4-enine + cholesterol = N-(15Z-tetracosenoyl)-sphing-4-enine + cholesteryl 3-beta-D-glucoside [RHEA:70315]
  beta-D-glucosyl-(1<->1)-N-octadecanoylsphing-4-enine + cholesterol = cholesteryl 3-beta-D-glucoside + N-octadecanoylsphing-4-enine [RHEA:70311]
  beta-D-glucosyl-N-dodecanoylsphing-4-enine + cholesterol = N-dodecanoylsphing-4-enine + cholesteryl 3-beta-D-glucoside [RHEA:70307]
Member: glucosylceramidase (EC 3.2.1.45); galactosylceramidase (EC 3.2.1.46). Genes: Gba_6 (SULDAC_R12727, A0A851APB9)
  beta-D-glucosyl-N-(9Z-octadecenoyl)-sphing-4E-enine + cholesterol = N-(9Z-octadecenoyl)-sphing-4-enine + cholesteryl 3-beta-D-glucoside [RHEA:58324]
  1-(beta-D-galactosyl)-N-dodecanoylsphing-4-enine + cholesterol = cholesteryl 3-beta-D-galactoside + N-dodecanoylsphing-4-enine [RHEA:70255]
  a beta-D-galactosyl-(1<->1')-N-acylsphing-4-enine + cholesterol = cholesteryl 3-beta-D-galactoside + an N-acylsphing-4-enine [RHEA:70235]
  a beta-D-glucosyl-(1<->1')-N-acylsphing-4-enine + H2O = an N-acylsphing-4-enine + D-glucose [RHEA:13269]
  a beta-D-glucosyl-(1<->1')-N-acylsphing-4-enine + cholesterol = cholesteryl 3-beta-D-glucoside + an N-acylsphing-4-enine [RHEA:58264]
  a beta-D-galactosyl-(1<->1')-N-acylsphing-4-enine + H2O = D-galactose + an N-acylsphing-4-enine [RHEA:14297]
  cholesteryl 3-beta-D-glucoside + H2O = cholesterol + D-glucose [RHEA:11956]
  beta-D-glucosyl-N-dodecanoylsphing-4-enine + cholesterol = N-dodecanoylsphing-4-enine + cholesteryl 3-beta-D-glucoside [RHEA:70307]
  beta-D-glucosyl-(1<->1)-N-octadecanoylsphing-4-enine + cholesterol = cholesteryl 3-beta-D-glucoside + N-octadecanoylsphing-4-enine [RHEA:70311]
  beta-D-xylosyl-(1<->1')-N-(9Z-octadecenoyl)-sphing-4-enine + cholesterol = cholesteryl 3-beta-D-xyloside + N-(9Z-octadecenoyl)-sphing-4-enine [RHEA:70251]
  a beta-D-xylosyl-(1<->1')-N-acylsphing-4-enine + cholesterol = cholesteryl 3-beta-D-xyloside + an N-acylsphing-4-enine [RHEA:70239]
  beta-D-glucosyl-N-octanoylsphing-4E-enine + cholesterol = N-octanoylsphing-4-enine + cholesteryl 3-beta-D-glucoside [RHEA:70303]
  beta-D-glucosyl-(1<->1')-N-(15Z-tetracosenoyl)-sphing-4-enine + cholesterol = N-(15Z-tetracosenoyl)-sphing-4-enine + cholesteryl 3-beta-D-glucoside [RHEA:70315]
Member: glucosylceramidase (EC 3.2.1.45); galactosylceramidase (EC 3.2.1.46). Genes: Gba_1 (SULDAC_R02716, A0A850ZXF6)
  1-(beta-D-galactosyl)-N-dodecanoylsphing-4-enine + cholesterol = cholesteryl 3-beta-D-galactoside + N-dodecanoylsphing-4-enine [RHEA:70255]
  a beta-D-glucosyl-(1<->1')-N-acylsphing-4-enine + H2O = an N-acylsphing-4-enine + D-glucose [RHEA:13269]
  a beta-D-glucosyl-(1<->1')-N-acylsphing-4-enine + cholesterol = cholesteryl 3-beta-D-glucoside + an N-acylsphing-4-enine [RHEA:58264]
  cholesteryl 3-beta-D-glucoside + H2O = cholesterol + D-glucose [RHEA:11956]
  a beta-D-galactosyl-(1<->1')-N-acylsphing-4-enine + cholesterol = cholesteryl 3-beta-D-galactoside + an N-acylsphing-4-enine [RHEA:70235]
  beta-D-glucosyl-N-(9Z-octadecenoyl)-sphing-4E-enine + cholesterol = N-(9Z-octadecenoyl)-sphing-4-enine + cholesteryl 3-beta-D-glucoside [RHEA:58324]
  a beta-D-galactosyl-(1<->1')-N-acylsphing-4-enine + H2O = D-galactose + an N-acylsphing-4-enine [RHEA:14297]
  beta-D-glucosyl-N-octanoylsphing-4E-enine + cholesterol = N-octanoylsphing-4-enine + cholesteryl 3-beta-D-glucoside [RHEA:70303]
  beta-D-glucosyl-(1<->1')-N-(15Z-tetracosenoyl)-sphing-4-enine + cholesterol = N-(15Z-tetracosenoyl)-sphing-4-enine + cholesteryl 3-beta-D-glucoside [RHEA:70315]
  beta-D-xylosyl-(1<->1')-N-(9Z-octadecenoyl)-sphing-4-enine + cholesterol = cholesteryl 3-beta-D-xyloside + N-(9Z-octadecenoyl)-sphing-4-enine [RHEA:70251]
  a beta-D-xylosyl-(1<->1')-N-acylsphing-4-enine + cholesterol = cholesteryl 3-beta-D-xyloside + an N-acylsphing-4-enine [RHEA:70239]
  beta-D-glucosyl-N-dodecanoylsphing-4-enine + cholesterol = N-dodecanoylsphing-4-enine + cholesteryl 3-beta-D-glucoside [RHEA:70307]
  beta-D-glucosyl-(1<->1)-N-octadecanoylsphing-4-enine + cholesterol = cholesteryl 3-beta-D-glucoside + N-octadecanoylsphing-4-enine [RHEA:70311]
Other members. Genes: Star_0 (SULDAC_R04277, A0A850ZWD6), Star_1 (SULDAC_R04200, A0A851AG47)
